A KEGG organism pathway
Organism: Phocoenobacter atlanticus (Prokaryotes > Bacteria > other Gammaproteobacteria > Phocoenobacter)
Genes are placed on KEGG's reference pathway by orthology. The organism may not use every step.

## Reaction sequence 1
1. Pantothenate => D-4'-Phosphopantothenate. ATP + Pantothenate <=> ADP + D-4'-Phosphopantothenate (R03018, EC 2.7.1.33). Catalysed by type I pantothenate kinase: coaA (KGI96_07520).
2. D-4'-Phosphopantothenate => (R)-4'-Phosphopantothenoyl-L-cysteine. CTP + D-4'-Phosphopantothenate + L-Cysteine <=> CMP + Diphosphate + (R)-4'-Phosphopantothenoyl-L-cysteine (R04231, EC 6.3.2.5). Catalysed by phosphopantothenoylcysteine decarboxylase / phosphopantothenate---cysteine ligase: coaBC (KGI96_10035).
3. (R)-4'-Phosphopantothenoyl-L-cysteine => Pantetheine 4'-phosphate. (R)-4'-Phosphopantothenoyl-L-cysteine <=> Pantetheine 4'-phosphate + CO2 (R03269, EC 4.1.1.36). Catalysed by phosphopantothenoylcysteine decarboxylase / phosphopantothenate---cysteine ligase: coaBC.
4. Pantetheine 4'-phosphate <=> Dephospho-CoA. ATP + Pantetheine 4'-phosphate <=> Diphosphate + Dephospho-CoA (R03035, EC 2.7.7.3). Catalysed by pantetheine-phosphate adenylyltransferase: coaD (KGI96_01715).
5. Dephospho-CoA => CoA. ATP + Dephospho-CoA <=> ADP + CoA (R00130, EC 2.7.1.24). Catalysed by dephospho-CoA kinase: coaE (KGI96_04800).

## Further reactions
L-Valine <=> 3-Methyl-2-oxobutanoic acid. L-Valine + 2-Oxoglutarate <=> 3-Methyl-2-oxobutanoic acid + L-Glutamate (R01214, EC 2.6.1.42). Catalysed by branched-chain amino acid aminotransferase: KGI96_03110.
Pantetheine 4'-phosphate <=> Dephospho-CoA. Dephospho-CoA + H2O <=> Pantetheine 4'-phosphate + AMP (R03036, EC 3.6.1.9). Catalysed by nucleoside triphosphate diphosphatase: mazG (KGI96_04265).
CoA + Apo-[acyl-carrier protein] => Acyl-carrier protein + Adenosine 3',5'-bisphosphate. CoA + Apo-[acyl-carrier protein] <=> Adenosine 3',5'-bisphosphate + Acyl-carrier protein (R01625, EC 2.7.8.-). Catalysed by 4'-phosphopantetheinyl transferase: KGI96_08330.
Pyruvate => (S)-2-Acetolactate. (S)-2-Acetolactate + CO2 <=> 2 Pyruvate (R00226, EC 2.2.1.6). Catalysed by acetolactate synthase I/II/III large subunit: KGI96_09310; acetolactate synthase II small subunit: ilvM (KGI96_09315).
(S)-2-Acetolactate => (R)-2,3-Dihydroxy-3-methylbutanoate. (R)-2,3-Dihydroxy-3-methylbutanoate + NADP+ <=> (S)-2-Acetolactate + NADPH + H+ (R04439, EC 1.1.1.86). Catalysed by ketol-acid reductoisomerase: ilvC (KGI96_09300).
(R)-2,3-Dihydroxy-3-methylbutanoate => 3-Methyl-2-oxobutanoic acid. (R)-2,3-Dihydroxy-3-methylbutanoate <=> 3-Methyl-2-oxobutanoic acid + H2O (R04441, EC 4.2.1.9). Catalysed by dihydroxy-acid dehydratase: ilvD (KGI96_09320).
Pantetheine => Pantetheine 4'-phosphate. ATP + Pantetheine <=> ADP + Pantetheine 4'-phosphate (R02971, EC 2.7.1.33). Catalysed by type I pantothenate kinase: coaA.
N-((R)-Pantothenoyl)-L-cysteine => (R)-4'-Phosphopantothenoyl-L-cysteine. ATP + N-((R)-Pantothenoyl)-L-cysteine <=> ADP + (R)-4'-Phosphopantothenoyl-L-cysteine (R04391, EC 2.7.1.33). Catalysed by type I pantothenate kinase: coaA.

The pathway described above: Pantothenate and CoA biosynthesis - Phocoenobacter atlanticus
KEGG pathway patl00770
Class: Metabolism > Metabolism of cofactors and vitamins

## Modules complete in this genome
Valine/isoleucine biosynthesis, pyruvate => valine / 2-oxobutanoate => isoleucine (M00019)
Coenzyme A biosynthesis, pantothenate => CoA (M00120)
